MapMan bin: Amino acid metabolism > biosynthesis > aspartate family > aspartate-derived amino acids > homoserine kinase
Species: Marchantia polymorpha
Database: MapMan bin assignment (PLAZA 5.0)
Identifier: 4.1.2.2.5
Parent bin: Amino acid metabolism > biosynthesis > aspartate family > aspartate-derived amino acids

Genes assigned to this bin (1):
- Mapoly0173s0009
